Pathway: Amphetamine addiction - Chlorocebus sabaeus (green monkey)
KEGG pathway csab05031
Organism: Chlorocebus sabaeus (green monkey) (Eukaryotes > Animals > Mammals > Primates)
The steps and any description are KEGG's general ones. This genome's genes are matched to them by orthology.
Class: Human Diseases > Substance dependence

Interactions and regulation (reference wiring, genes placed by orthology):
  Dopamine activates DRD1.
  Amfetamine (INN) inhibits MAOA/MAOB.
  PRKCA/PRKCB/PRKCG activates SLC6A3.
  SLC6A3 binds STX1A.
  L-Glutamate activates GRIN1 group (GRIN1, GRIN2A, GRIN2B, GRIN2C, GRIN2D, GRIN3A, GRIN3B) and GRIA1 group (GRIA1, GRIA2, GRIA3, GRIA4).
  Calcium cation binds CALM2 group (CALM2, CALM1, CALM3, CALML5, CALML3, CALML4).
  CALM2 group activates CAMK2G group (CAMK2G, CAMK2B, CAMK2D, CAMK2A, CAMK4).
  CAMK2G group activates CREB1 group (CREB1, ATF2, ATF4, CREB3, CREB3L4, CREB3L2, CREB3L3, CREB3L1, CREB5, ATF6B).
  CREB1 group induces expression of PDYN, ARC and FOS.
  Amfetamine (INN) activates TH.
  Amfetamine (INN) activates CAMK2B group (CAMK2G, CAMK2B, CAMK2D, CAMK2A).
  CAMK2B group activates SLC6A3.
  DRD1 activates GNAS/103243499 [GNAS].
  GNAS/103243499 [GNAS] activates ADCY5.
  ADCY5 activates 3',5'-Cyclic AMP.
  3',5'-Cyclic AMP activates PRKACG/PRKACB/PRKACA.
  PRKACG/PRKACB/PRKACA activates GRIA1 group, GRIN1 group and CACNA1C/CACNA1D by phosphorylation.
  PPP1R1B inhibits PPP1CA/PPP1CB/PPP1CC.
  PPP1CA/PPP1CB/PPP1CC inhibits CREB1 group by dephosphorylation.
  CALM2 group activates PPP3CC group (PPP3CC, PPP3CB, PPP3CA, PPP3R2, PPP3R1).
  CREB1 group induces expression of FOSB.
  FOSB binds JUN, SIRT1 and HDAC1/HDAC2/103239354 [HDAC1_2].
  FOSB represses expression of FOS.
  SIRT1 represses expression of FOS.
  HDAC1/HDAC2/103239354 [HDAC1_2] represses expression of FOS.

Genes:
  MAOA (103231841): monoamine oxidase [K00274; EC 1.4.3.4]
  MAOB (103231842): monoamine oxidase [K00274; EC 1.4.3.4]
  TH (103238895): tyrosine hydroxylase [K00501; EC 1.14.16.2]
  DDC (103226076): dopa decarboxylase [K01593; EC 4.1.1.28, 4.1.1.105]
  CALM2 (103220326): calmodulin 2 [K02183]
  CALM1 (103229541): calmodulin 1 [K02183]
  CALM3 (103234915): calmodulin 3 [K02183]
  CALML5 (103237820): calmodulin like 5 [K02183]
  CALML3 (103237822): calmodulin like 3 [K02183]
  CALML4 (103245424): calmodulin like 4 [K02183]
  PRKCA (103243171): protein kinase [K02677; EC 2.7.11.13]
  DRD1 (103245015): dopamine receptor D1 [K04144]
  PRKACG (103219549): protein kinase cAMP-activated catalytic subunit gamma [K04345; EC 2.7.11.11]
  PRKACB (103224540): protein kinase cAMP-activated catalytic subunit beta [K04345; EC 2.7.11.11]
  PRKACA (103234377): cAMP-dependent protein kinase catalytic subunit alpha-like [K04345; EC 2.7.11.11]
  PPP3CC (103215459): protein phosphatase 3 catalytic subunit gamma [K04348; EC 3.1.3.16]
  PPP3CB (103215997): protein phosphatase 3 catalytic subunit beta [K04348; EC 3.1.3.16]
  PPP3CA (103236040): protein phosphatase 3 catalytic subunit alpha [K04348; EC 3.1.3.16]
  ATF4 (103223345): activating transcription factor 4 [K04374]
  FOS (103229352): Fos proto-oncogene, AP-1 transcription factor subunit [K04379]
  JUN (103224726): Jun proto-oncogene, AP-1 transcription factor subunit [K04448]
  ATF2 (103217363): activating transcription factor 2 [K04450]
  CAMK2G (103215984): calcium/calmodulin dependent protein kinase II gamma [K04515; EC 2.7.11.17]
  CAMK2B (103226136): calcium/calmodulin dependent protein kinase II beta [K04515; EC 2.7.11.17]
  CAMK2D (103236144): calcium/calmodulin dependent protein kinase II delta [K04515; EC 2.7.11.17]
  CAMK2A (103244792): calcium/calmodulin dependent protein kinase II alpha [K04515; EC 2.7.11.17]
  STX1A (103246629): syntaxin 1A [K04560]
  103243499: neuroendocrine secretory protein 55 [K04632]
  GNAS (103243509): GNAS complex locus [K04632]
  CACNA1C (103218385): calcium voltage-gated channel subunit alpha1 [K04850]
  CACNA1D (103227762): calcium voltage-gated channel subunit alpha1 [K04851]
  SLC6A3 (103214932): solute carrier family 6 member 3 [K05036]
  GRIA1 (103244826): glutamate ionotropic receptor AMPA type subunit 1 [K05197]
  GRIA2 (103236440): glutamate ionotropic receptor AMPA type subunit 2 [K05198]
  GRIA3 (103247371): glutamate ionotropic receptor AMPA type subunit 3 [K05199]
  GRIA4 (103248371): glutamate ionotropic receptor AMPA type subunit 4 [K05200]
  GRIN1 (103239575): glutamate ionotropic receptor NMDA type subunit 1 [K05208]
  GRIN2A (103228072): glutamate ionotropic receptor NMDA type subunit 2A [K05209]
  GRIN2B (103218664): glutamate ionotropic receptor NMDA type subunit 2B [K05210]
  GRIN2C (103243074): glutamate ionotropic receptor NMDA type subunit 2C [K05211]
  GRIN2D (103234973): glutamate ionotropic receptor NMDA type subunit 2D [K05212]
  GRIN3A (103219109): glutamate ionotropic receptor NMDA type subunit 3A [K05213]
  GRIN3B (103233589): glutamate ionotropic receptor NMDA type subunit 3B [K05214]
  CAMK4 (103244326): calcium/calmodulin dependent protein kinase IV [K05869; EC 2.7.11.17]
  CREB1 (103217717): cAMP responsive element binding protein 1 [K05870]
  HDAC1 (103225192): histone deacetylase 1 [K06067; EC 3.5.1.98]
  103239354: histone deacetylase 1-like [K06067; EC 3.5.1.98]
  HDAC2 (103240535): histone deacetylase 2 [K06067; EC 3.5.1.98]
  PPP3R2 (103219106): protein phosphatase 3 regulatory subunit B, beta [K06268]
  PPP3R1 (103220127): protein phosphatase 3 regulatory subunit B, alpha [K06268]
  PPP1CA (103218909): protein phosphatase 1 catalytic subunit alpha [K06269; EC 3.1.3.16]
  PPP1CB (103220572): protein phosphatase 1 catalytic subunit beta [K06269; EC 3.1.3.16]
  PPP1CC (103239526): protein phosphatase 1 catalytic subunit gamma [K06269; EC 3.1.3.16]
  ADCY5 (103228169): adenylate cyclase 5 [K08045; EC 4.6.1.1]
  SLC18A1 (103215416): solute carrier family 18 member A1 [K08155]
  SLC18A2 (103216582): solute carrier family 18 member A2 [K08155]
  FOSB (103234863): FosB proto-oncogene, AP-1 transcription factor subunit [K09029]
  CREB5 (103226299): cAMP responsive element binding protein 5 [K09047]
  CREB3 (103219209): cAMP responsive element binding protein 3 [K09048]
  CREB3L4 (103223942): cAMP responsive element binding protein 3 like 4 [K09048]
  CREB3L2 (103226974): cAMP responsive element binding protein 3 like 2 [K09048]
  CREB3L3 (103233716): cAMP responsive element binding protein 3 like 3 [K09048]
  CREB3L1 (103236571): cAMP responsive element binding protein 3 like 1 [K09048]
  ATF6B (103221718): activating transcription factor 6 beta [K09049]
  SIRT1 (103216104): sirtuin 1 [K11411; EC 2.3.1.286]
  PPP1R1B (103243539): protein phosphatase 1 regulatory inhibitor subunit 1B [K15494]
  PDYN (103215721): prodynorphin [K15840]
  ARC (103237533): activity-regulated cytoskeleton-associated protein [K15867]
  PRKCB (103229829): protein kinase [K19662; EC 2.7.11.13]
  PRKCG (103235232): protein kinase [K19663; EC 2.7.11.13]
